Glycerolipid metabolism in Cohnella cholangitidis
Subsystem of 2598458.3 (emmamglass/ProbioticsAndWomensHealth), a genome-scale metabolic model of Cohnella cholangitidis. It holds 12 reactions and 29 genes.
The model file names no subsystems; reactions are grouped by the subsystem or pathway that their identifiers have in BiGG, VMH, KEGG or MetaCyc, so a group may be only a fragment of its pathway.
Gene identifiers with a prefix, such as pmq:PM3016_4088, appear to be sequence matches in KEGG and can belong to other species.

- 2,3-Di-O-acyl-1-O-(6-O-alpha-D-galactosyl-beta-D-galactosyl)-D- glycerol + H2O ⇌ MGDG + alpha-D-Galactose in the cytosol. Digalactosyl-diacylglycerol galactohydrolase (EC 3.2.1.22), encoded by pmq:PM3016_4088 or plw:D5F53_22755 or cohn:KCTCHS21_24260 or cohn:KCTCHS21_10450 or pri:PRIO_5329 or pkb:B4V02_12530 or pmw:B2K_18925.
- Triglyceride + H2O ⇌ 1,2-Diacyl-sn-glycerol + Fatty acid + H+ in the cytosol. Triacylglycerol acylhydrolase (EC 3.1.1.3), encoded by cohn:KCTCHS21_16780.
- H2O + NAD + D-Glyceraldehyde → NADH + 2 H+ + Glycerate in the cytosol. D-Glyceraldehyde:Nad+ Oxidoreductase (EC 1.2.1.3), encoded by cohn:KCTCHS21_47560.
- UDP-glucose + Glcbeta1->3acyl2Gro ⇌ Diglucosyl-diacylglycerol + UDP in the cytosol. Diglucosyl diacylglycerol synthase (EC 2.4.1.-, 2.4.1.315), encoded by cohn:KCTCHS21_11450 or mko:MKLM6_1824 or cohn:KCTCHS21_08770.
- Phosphatidylglycerol + Diglucosyl-diacylglycerol ⇌ Glycerophosphoglycoglycerolipid + 1,2-Diacyl-sn-glycerol in the cytosol. Phosphatidylglycerol:Membrane-Derived-Oligosaccharide-D-Glucose Glycerophosphotransferase (EC 2.7.8.20), encoded by cohn:KCTCHS21_08310 or cohn:KCTCHS21_42750 or agn:AFK25_10075 or cohn:KCTCHS21_57100.
- 1,2-Diacyl-sn-glycerol + UDP-glucose ⇌ Glcbeta1->3acyl2Gro + UDP in the cytosol. UDPglucose:1,2-diacylglycerol 3-D-glucosyltransferase (EC 2.4.1.157, 2.4.1.336), encoded by cohn:KCTCHS21_11450 or mko:MKLM6_1824 or tnr:Thena_0183 or pdo:PSDT_1127 or lfs:HFV01_22875 or cohn:KCTCHS21_08770.
- ATP + 1,2-Diacyl-sn-glycerol ⇌ ADP + H+ + 1,2-diacyl-sn-glycerol 3-phosphate in the cytosol. ATP:1,2-diacylglycerol 3-phosphotransferase (EC 2.7.1.107), encoded by and:GRQ40_05310 or bcn:Bcen_1660 or cohn:KCTCHS21_50870.
- H2O + 1,2-Diacyl-sn-glycerol ⇌ Carboxylic acid + H+ + Glyceride in the cytosol. Diacylglycerol Acylhydrolase (EC 3.1.1.3, 3.1.1.79), encoded by cohn:KCTCHS21_16780.
- Glyceride + H2O ⇌ Carboxylic acid + H+ + Glycerol in the cytosol. Monoacylglycerol Acylhydrolase (EC 3.1.1.23, 3.1.1.79), encoded by tgl:HFZ77_02990 or tmp:F9Y86_06040.
- ATP + Glycerol ⇌ Glycerol-3-phosphate + ADP + H+ in the cytosol. ATP:glycerol 3-phosphotransferase (EC 2.7.1.30), encoded by pow:IJ21_31780 or pow:IJ21_39710.
- Glycerol-3-phosphate + H2O → Glycerol + Phosphate in the cytosol. Sn-Glycerol-3-Phosphate Phosphohydrolase (EC 3.1.3.21), encoded by apak:AP3564_14910 or kse:Ksed_07430.
- NAD + Glycerol ⇌ NADH + H+ + Glycerone in the cytosol. Glycerol:Nad+ 2-Oxidoreductase (EC 1.1.1.6), encoded by tfr:BR63_18785.

Genes: cohn:KCTCHS21_11450, mko:MKLM6_1824, cohn:KCTCHS21_08770, tnr:Thena_0183, pdo:PSDT_1127, lfs:HFV01_22875, pow:IJ21_31780, pow:IJ21_39710, cohn:KCTCHS21_08310, cohn:KCTCHS21_42750, agn:AFK25_10075, cohn:KCTCHS21_57100, pmq:PM3016_4088, plw:D5F53_22755, cohn:KCTCHS21_24260, cohn:KCTCHS21_10450, pri:PRIO_5329, pkb:B4V02_12530, pmw:B2K_18925, and:GRQ40_05310, bcn:Bcen_1660, cohn:KCTCHS21_50870, tgl:HFZ77_02990, tmp:F9Y86_06040, apak:AP3564_14910, kse:Ksed_07430, cohn:KCTCHS21_16780, cohn:KCTCHS21_47560, tfr:BR63_18785